Path2Models BMID000000142775: genome-scale metabolic model of Phaeobacter gallaeciensis (strain ATCC 700781 / DSM 17395 / CIP 105210 / NBRC 16654 / BS107)
Generated automatically from KEGG and MetaCyc with the SuBliMinaL Toolbox for the Path2Models project (PMID 24180668). The file also holds 1094 placeholder transport steps without genes, one for each metabolite, which are not listed.

The model has 1070 reactions, 2130 metabolites and 725 genes. Metabolites by compartment: intracellular 1049, extracellular 1048, biomass 33.
The model assigns no subsystems; reactions are grouped by the KEGG pathway of their KEGG reaction, so a group may be only a fragment of its pathway. Arrows are two-way because the pipeline did not curate directions.

Subsystems (reactions, genes):
- Purine metabolism: 87, 62
- Pyrimidine metabolism: 55, 46
- Arginine and proline metabolism: 45, 45
- Fatty acid biosynthesis: 43, 20
- Porphyrin and chlorophyll metabolism: 41, 35
- Glycine, serine and threonine metabolism: 39, 57
- Glycolysis / Gluconeogenesis: 38, 44
- Pyruvate metabolism: 38, 55
- Cysteine and methionine metabolism: 36, 28
- Carbon fixation pathways in prokaryotes: 34, 67
- Phenylalanine, tyrosine and tryptophan biosynthesis: 34, 22
- Glyoxylate and dicarboxylate metabolism: 33, 49
- Methane metabolism: 30, 50
- Valine, leucine and isoleucine degradation: 30, 37
- Amino sugar and nucleotide sugar metabolism: 29, 23
- Alanine, aspartate and glutamate metabolism: 28, 32
- Citrate cycle (TCA cycle): 26, 33
- One carbon pool by folate: 25, 18
- Fatty acid degradation: 24, 17
- Valine, leucine and isoleucine biosynthesis: 24, 20
- Reactions with no subsystem: 23, 46
- Butanoate metabolism: 23, 44
- Glycerophospholipid metabolism: 23, 17
- Pentose phosphate pathway: 22, 20
- Folate biosynthesis: 22, 15
- Aminoacyl-tRNA biosynthesis: 22, 26
- Carbon fixation in photosynthetic organisms: 20, 20
- Phenylalanine metabolism: 20, 29
- Nicotinate and nicotinamide metabolism: 20, 16
- Galactose metabolism: 18, 10
- Pantothenate and CoA biosynthesis: 18, 21
- Propanoate metabolism: 17, 23
- Biotin metabolism: 17, 15
- Terpenoid backbone biosynthesis: 16, 16
- Ubiquinone and other terpenoid-quinone biosynthesis: 16, 11
- Tyrosine metabolism: 16, 17
- Lysine biosynthesis: 16, 15
- Fructose and mannose metabolism: 15, 13
- Starch and sucrose metabolism: 15, 10
- Glutathione metabolism: 15, 23
- Fatty acid elongation: 14, 14
- Sulfur metabolism: 14, 9
- Nitrogen metabolism: 14, 18
- Peptidoglycan biosynthesis: 14, 10
- Histidine metabolism: 14, 16
- Inositol phosphate metabolism: 12, 9
- Tryptophan metabolism: 12, 21
- Benzoate degradation: 11, 21
- Biosynthesis of unsaturated fatty acids: 10, 14
- Lysine degradation: 10, 17
- Selenocompound metabolism: 10, 10
- Lipopolysaccharide biosynthesis: 10, 10
- Thiamine metabolism: 10, 9
- Riboflavin metabolism: 10, 8
- Aminobenzoate degradation: 9, 10
- Vitamin B6 metabolism: 9, 5
- Cyanoamino acid metabolism: 8, 7
- Streptomycin biosynthesis: 8, 10
- Taurine and hypotaurine metabolism: 7, 13
- D-Glutamine and D-glutamate metabolism: 7, 15
- C5-Branched dibasic acid metabolism: 7, 12
- beta-Alanine metabolism: 6, 5
- Styrene degradation: 6, 7
- Phosphonate and phosphinate metabolism: 6, 10
- Pentose and glucuronate interconversions: 5, 5
- Glycerolipid metabolism: 5, 7
- Synthesis and degradation of ketone bodies: 4, 10
- D-Alanine metabolism: 4, 5
- Polyketide sugar unit biosynthesis: 4, 5
- Lipoic acid metabolism: 4, 2
- Phenylpropanoid biosynthesis: 4, 2
- Glucosinolate biosynthesis: 3, 4
- Geraniol degradation: 3, 2
- D-Arginine and D-ornithine metabolism: 3, 1
- Chloroalkane and chloroalkene degradation: 3, 3
- Novobiocin biosynthesis: 2, 5
- Isoquinoline alkaloid biosynthesis: 2, 4
- Tropane, piperidine and pyridine alkaloid biosynthesis: 2, 4
- Caprolactam degradation: 2, 2
- Sphingolipid metabolism: 2, 2
- Naphthalene degradation: 2, 1
- Atrazine degradation: 2, 1
- Limonene and pinene degradation: 2, 1
- Retinol metabolism: 2, 1
- Ascorbate and aldarate metabolism: 1, 1
- Polycyclic aromatic hydrocarbon degradation: 1, 2
- Benzoxazinoid biosynthesis: 1, 1
- Butirosin and neomycin biosynthesis: 1, 1
- Biosynthesis of vancomycin group antibiotics: 1, 2
- Tetracycline biosynthesis: 1, 4
- Aflatoxin biosynthesis: 1, 4
- Chlorocyclohexane and chlorobenzene degradation: 1, 2
- Carotenoid biosynthesis: 1, 1
- Arachidonic acid metabolism: 1, 2
- Zeatin biosynthesis: 1, 1
- N-Glycan biosynthesis: 1, 1
- Biosynthesis of siderophore group nonribosomal peptides: 1, 1
- Penicillin and cephalosporin biosynthesis: 1, 1
- Biosynthesis of ansamycins: 1, 1
- Fluorobenzoate degradation: 1, 2
- Nitrotoluene degradation: 1, 3
- Toluene degradation: 1, 1

Biomass reaction BIOMASS_REACTION: glycine + L-tyrosine zwitterion + L-aspartate(1-) + L-lysinium(1+) + L-threonine zwitterion + L-isoleucine zwitterion + L-leucine zwitterion + L-valine zwitterion + L-argininium(1+) + L-asparagine zwitterion + glutamate(1-) + L-glutamine zwitterion + L-proline + L-histidine zwitterion + L-alanine zwitterion + L-serine + L-cysteine zwitterion + L-methionine zwitterion + L-phenylalanine + L-tryptophan zwitterion + AMP + GMP(3-) + CMP + UMP(2-) + dAMP + dGMP(2-) + dCMP(2-) + dTMP + glycogen + ATP => ADP + phosphate + biomass